Organism: Saccharum spontaneum
Source: MapMan bin assignment (PLAZA 5.0)

Synthetase (4):
Sspon.07G0012350-2B, Sspon.07G0012350-1A, Sspon.07G0012350-4D, Sspon.07G0012350-3C

Bifunctional synthetase and hydrolase (10):
Sspon.02G0003450-1A Sspon.02G0003450-1P Sspon.02G0003450-2B Sspon.02G0003450-3C Sspon.02G0013810-1A Sspon.02G0013810-2B Sspon.02G0013810-3C Sspon.02G0013810-4D Sspon.06G0005030-1A Sspon.06G0005030-2C

Hydrolase (4):
Sspon.01G0009310-1A, Sspon.01G0009310-1P, Sspon.01G0009310-2B, Sspon.01G0009310-3D

MapMan bin: Multi-process regulation > ppGpp (hyperphosphorylated guanylate) signalling
Identifier: 27.13
Parent bin: Multi-process regulation
Child terms with annotated genes: Multi-process regulation > ppGpp (hyperphosphorylated guanylate) signalling > ppGpp synthetase (CRSH) (4); Multi-process regulation > ppGpp (hyperphosphorylated guanylate) signalling > bifunctional ppGpp synthetase and hydrolase (RSH) (10); Multi-process regulation > ppGpp (hyperphosphorylated guanylate) signalling > ppGpp hydrolase (RSH1) (4)
